Organism: Waddlia chondrophila WSU 86-1044. Proteins placed by automatic annotation (unreviewed entries).

Sub-pathway: lipid IV(A) from (3R)-3-hydroxytetradecanoyl-[acyl-carrier-protein] and UDP-N-acetyl-alpha-D-glucosamine
Step 1 of 6: acyl-[acyl-carrier-protein]--UDP-N-acetylglucosamine O-acyltransferase (EC 2.3.1.129). Genes: lpxA (wcw_1508, D6YS12)
  a (3R)-hydroxyacyl-[ACP] + UDP-N-acetyl-alpha-D-glucosamine = a UDP-3-O-[(3R)-3-hydroxyacyl]-N-acetyl-alpha-D-glucosamine + holo-[ACP] [RHEA:67812]
Step 2 of 6: UDP-3-O-acyl-N-acetylglucosamine deacetylase (EC 3.5.1.108). Genes: lpxC (wcw_1510, D6YS14)
  a UDP-3-O-[(3R)-3-hydroxyacyl]-N-acetyl-alpha-D-glucosamine + H2O = a UDP-3-O-[(3R)-3-hydroxyacyl]-alpha-D-glucosamine + acetate [RHEA:67816]
Step 6 of 6: tetraacyldisaccharide 4'-kinase (EC 2.7.1.130). Genes: lpxK (wcw_1732, D6YSM8)
  a lipid A disaccharide + ATP = a lipid IVA + ADP + H(+) [RHEA:67840]

Pathway: lipid IV(A) biosynthesis (glycolipid biosynthesis) in Waddlia chondrophila WSU 86-1044.
